Toluene degradation - Marinomonas pontica
KEGG pathway mpon00623
Organism: Marinomonas pontica (Prokaryotes > Bacteria > other Gammaproteobacteria > Marinomonas)
Genes are placed on KEGG's reference pathway by orthology. The organism may not use every step.
Only part of this genome's gene assignments is listed here.
Class: Metabolism > Xenobiotics biodegradation and metabolism

## Reactions
- 3-Cresol => 2,3-Dihydroxytoluene. 3-Cresol + Oxygen + NADPH + H+ <=> 2,3-Dihydroxytoluene + NADP+ + H2O (R03566, EC 1.14.13.7). Catalysed by phenol 2-monooxygenase (NADPH): MACH16_22000.
- 3-Chloro-2-methyldienelactone => 3-Chloro-2-methylmaleylacetate. 3-Chloro-2-methyldienelactone + H2O <=> 3-Chloro-2-methylmaleylacetate (R09220, EC 3.1.1.45). Catalysed by carboxymethylenebutenolidase: MACH16_17550, yghX (MACH16_23270).
- 2-Chloro-5-methyl-cis-dienelactone => 2-Chloro-5-methylmaleylacetate. 2-Chloro-5-methyl-cis-dienelactone + H2O <=> 2-Chloro-5-methylmaleylacetate (R09222, EC 3.1.1.45). Catalysed by carboxymethylenebutenolidase: MACH16_17550, yghX.
